# External stimuli response > pathogen > effector-triggered immunity (ETI) network > TNL-mediated effector-triggered immunity > regulatory protein (ADR)

Organism: Sorghum bicolor
Source: MapMan bin assignment (PLAZA 5.0)

Genes assigned to this bin (1):
- LOC8074296 (putative disease resistance protein At5g47280)

Identifier: 26.9.2.1.2
Parent bin: External stimuli response > pathogen > effector-triggered immunity (ETI) network > TNL-mediated effector-triggered immunity
